# Chromatin organisation > post-translational histone modification > histone phosphorylation > protein kinase (MLK)

Organism: Erigeron canadensis
Source: MapMan bin assignment (PLAZA 5.0)

Genes assigned to this bin (7):
ECA248G2006, ECA285G0001, ECA233G3629, ECA240G0306, ECA246G1571, ECA248G0049, ECA238G0034

Identifier: 12.3.5.2
Parent bin: Chromatin organisation > post-translational histone modification > histone phosphorylation
